Pyrimidine metabolism in Burkholderia aenigmatica
Subsystem of 2015348.3 (emmamglass/ProbioticsAndWomensHealth), a genome-scale metabolic model of Burkholderia aenigmatica. It holds 61 reactions and 91 genes.
The model file names no subsystems; reactions are grouped by the subsystem or pathway that their identifiers have in BiGG, VMH, KEGG or MetaCyc, so a group may be only a fragment of its pathway.
The model names genes by KEGG entries, such as ane:AN27039_1186. These are probably homologs, not this organism's own genes.

reaction | equation | compartment | EC | gene rule | PMID
rxn16149_c: 3-Hydroxypropionate:Nadp+ Oxidoreductase | Hydracrylic acid + NADP <=> NADPH + H+ + 3-Oxopropanoate | cytosol | 1.1.1.-, 1.1.1.298 | ane:AN27039_1186 or bur:Bcep18194_B1060 or mms:mma_2462 or gob:Gobs_3795 or bur:Bcep18194_A3894 or tpx:Turpa_0236 or gbm:Gbem_2261 | -
rxn16829_c: R09983 | H2O + H+ + (2Z)-3-aminoprop-2-enoate <=> NH3 + 3-Oxopropanoate | cytosol | 3.5.1.- | bpe:BP1921 | -
rxn29952_c: 5'-Nucleotidase (Dcmp) | dCMP + H2O => Deoxycytidine + Phosphate | cytosol | 3.1.3.-, 3.1.3.5 | actn:L083_1198 or bmj:BMULJ_01793 or bih:BIP78_1623 or mdv:C5Q96_06450 or ppoy:RE92_06280 or ase:ACPL_680 or bct:GEM_5369 | -
rxn01800_c: Deoxycytidine aminohydrolase | H2O + H+ + Deoxycytidine <=> NH3 + Deoxyuridine | cytosol | 3.5.4.14, 3.5.4.5 | bur:Bcep18194_C6661 | -
rxn01799_c: deoxyuridine:orthophosphate 2-deoxy-D-ribosyltransferase | Phosphate + Deoxyuridine <=> Uracil + deoxyribose-1-phosphate | cytosol | 2.4.2.1, 2.4.2.23, 2.4.2.3 | bcep:APZ15_33025 | -
rxn29942_c: UMP diphosphorylase | Uracil + PRPP => UMP + PPi + H+ | cytosol | 2.4.2.9 | bcon:NL30_29510 or bur:Bcep18194_A3964 | -
rxn31059_c: Rxnqt-4150 | H2O + UMP => Uridine + Phosphate | cytosol | 3.1.3.5 | actn:L083_1198 or bmj:BMULJ_01793 or bih:BIP78_1623 or mdv:C5Q96_06450 or ppoy:RE92_06280 or ase:ACPL_680 or bct:GEM_5369 | -
rxn33463_c: Cytidine Deaminase | H2O + H+ + Cytidine <=> NH3 + Uridine | cytosol | 3.5.4.5 | bur:Bcep18194_C6661 | -
rxn01366_c: Uridine:Phosphate Alpha-D-Ribosyltransferase | Phosphate + Uridine <=> Uracil + Ribose 1-phosphate | cytosol | 2.4.2.2, 2.4.2.3 | bur:Bcep18194_B1300 | -
rxn00719_c: 5,6-Dihydrouracil:NAD+ oxidoreductase | Hydrouracil + NAD <=> NADH + H+ + Uracil | cytosol | 1.3.1.1 | bur:Bcep18194_C6655 or bur:Bcep18194_C6656 | -
rxn16776_c: Uracil,Fmnh2:Oxygen Oxidoreductase (Uracil Hydroxylating, Ring-Opening) | O2 + Uracil + FMNH2 => (2Z)-3-(carbamoylamino)prop-2-eneperoxoic acid + FMN | cytosol | 1.14.99.46 | bop:AXW83_15615 or sufl:FIL70_08440 or pnr:AT302_00175 or put:PT7_2685 | -
rxn16794_c: (Z)-3-ureidoacrylate-peracid amidohydrolase | (2Z)-3-(carbamoylamino)prop-2-eneperoxoic acid + H2O <=> (2Z)-3-aminoprop-2-eneperoxoic acid + H+ + Carbamate | cytosol | 3.5.1.-, 3.5.1.110 | cio:CEQ15_05645 or hdh:G5B40_05715 or aes:C2U30_08165 or pri:PRIO_2645 | -
rxn01648_c: Cytidine:orthophosphate alpha-D-ribosyltransferase | Cytosine + Ribose 1-phosphate => Phosphate + Cytidine | cytosol | 2.4.2.2 | bur:Bcep18194_B1300 | -
rxn32095_c: Ump Kinase | ATP + H+ + UMP <=> ADP + UDP | cytosol | 2.7.4.14, 2.7.4.22, 2.7.4.4 | bcn:Bcen_0567 or bur:Bcep18194_A5327 | -
rxn01146_c: Thymidine:Phosphate Deoxy-Alpha-D-Ribosyltransferase | Phosphate + Thymidine <=> deoxyribose-1-phosphate + Thymine | cytosol | 2.4.2.2, 2.4.2.4 | bur:Bcep18194_B1300 or bcep:APZ15_33025 | -
rxn01027_c: 5,6-Dihydrothymine:NAD+ oxidoreductase | Dihydrothymine + NAD <=> Thymine + NADH + H+ | cytosol | 1.3.1.1 | bur:Bcep18194_C6655 or bur:Bcep18194_C6656 | -
rxn01025_c: 5-Methylcytosine aminohydrolase | 5-Methylcytosine + H2O + H+ <=> Thymine + NH3 | cytosol | 3.5.4.1 | bcon:NL30_17745 or sfa:Sfla_2548 or bur:Bcep18194_B0800 or bcon:NL30_17750 | -
rxn32982_c: Cytidine-5'-Monophosphate Phosphohydrolase | H2O + CMP => Cytidine + Phosphate | cytosol | 3.1.3.5, 3.1.3.91 | actn:L083_1198 or bmj:BMULJ_01793 or bih:BIP78_1623 or mdv:C5Q96_06450 or ppoy:RE92_06280 or ase:ACPL_680 or bct:GEM_5369 | -
rxn38244_c: ODCase | Orotidylic acid + H+ => CO2 + UMP | cytosol | 4.1.1.23 | bpyr:ABD05_08715 | -
rxn38060_c: CARBPSYN-RXN | H2O + 2 ATP + L-Glutamine + H2CO3 => 2 ADP + Phosphate + L-Glutamate + 2 H+ + Carbamoylphosphate | cytosol | 6.3.5.5 | haxi:HAALTHF_04080n or bcon:NL30_09215 or bcj:BCAL1262 | -
rxn35448_c: ASPCARBTRANS-RXN | L-Aspartate + Carbamoylphosphate => N-Carbamoyl-L-aspartate + Phosphate + H+ | cytosol | 2.1.3.2 | bsem:WJ12_30105 or bcn:Bcen_0385 | -
rxn35449_c: Dihydroorotase | H+ + N-Carbamoyl-L-aspartate <=> H2O + S-Dihydroorotate | cytosol | 3.5.2.3 | bmec:WJ16_03995 or cgd:CR3_2983 or bcon:NL30_16445 or bcep:APZ15_06950 | -
rxn01361_c: (S)-Dihydroorotate:Nad+ Oxidoreductase | S-Dihydroorotate + NAD <=> Orotate + NADH + H+ | cytosol | 1.3.1.14, 1.3.3.2 | dpm:FNV33_07795 | -
rxn38243_c: OPRT | PPi + H+ + Orotidylic acid <=> PRPP + Orotate | cytosol | 2.4.2.10 | bvi:Bcep1808_0299 | -
rxn31423_c: (S)-dihydroorotate:quinone oxidoreductase | S-Dihydroorotate + Chinone <=> Orotate + Quinol | cytosol | 1.3.5.2 | bcon:NL30_15450 | -
rxn33550_c: ATP:UDP phosphotransferase | ATP + UDP <=> UTP + ADP | cytosol | 2.7.4.6 | bur:Bcep18194_A5116 | -
rxn00407_c: CTP aminohydrolase | H2O + CTP + H+ <=> NH3 + UTP | cytosol | 3.5.4.13 | bvi:Bcep1808_2517 | -
rxn33242_c: CTP synthase | H2O + ATP + L-Glutamine + UTP => ADP + Phosphate + L-Glutamate + CTP + 2 H+ | cytosol | 6.3.4.2 | bcep:APZ15_15790 | -
rxn32981_c: ATP:CDP phosphotransferase | CDP + ATP <=> ADP + CTP | cytosol | 2.7.4.6 | bur:Bcep18194_A5116 | -
rxn00367_c: Ctp Diphosphohydrolase (Diphosphate-Forming) | CTP + H2O => PPi + CMP + 2 H+ | cytosol | 3.6.1.-, 3.6.1.65, 3.6.1.8 | hco:LOKO_01610 | -
rxn32058_c: Utp:Ammonia Ligase (Adp-Forming) | ATP + NH3 + UTP => ADP + Phosphate + CTP + 2 H+ | cytosol | 6.3.4.2 | bcep:APZ15_15790 | -
rxn00463_c: Uridine triphosphate pyrophosphohydrolase | H2O + UTP => PPi + 2 H+ + UMP | cytosol | 3.6.1.19, 3.6.1.8 | hco:LOKO_01610 | -
rxn00107_c: Atp:2'-Deoxy-5-Hydroxymethylcytidine-5'-Diphosphate Phosphotransferase | 2'-Deoxy-5-hydroxymethylcytidine-5'-diphosphate + ATP <=> 2'-Deoxy-5-hydroxymethylcytidine-5'-triphosphate + ADP | cytosol | 2.7.4.6 | bur:Bcep18194_A5116 | -
rxn16826_c: Ureidoacrylate Amidohydrolase | (2Z)-3-(carbamoylamino)prop-2-enoate + H2O => (2Z)-3-aminoprop-2-enoate + H+ + Carbamate | cytosol | 3.5.1.110 | cio:CEQ15_05645 or hdh:G5B40_05715 or aes:C2U30_08165 or pri:PRIO_2645 | -
rxn15049_c: Cytidine-5'-Monophosphate Phosphoribohydrolase | H2O + CMP <=> Cytosine + alpha-D-Ribose 5-phosphate | cytosol | 3.2.2.10 | cola:DBO93_11300 | -
rxn00717_c: Cytosine aminohydrolase | Cytosine + H2O + H+ => NH3 + Uracil | cytosol | 3.5.4.1 | bcon:NL30_17745 or sfa:Sfla_2548 or bur:Bcep18194_B0800 or bcon:NL30_17750 | -
rxn27766_c: Cytidylate Kinase | ATP + CMP + H+ <=> ADP + CDP | cytosol | 2.7.4.14, 2.7.4.25 | bcn:Bcen_0567 | -
rxn30430_c: 2'-Deoxycytidine diphosphate:oxidized-thioredoxin 2'-oxidoreductase | CDP + trdrd <=> H2O + dCDP + trdox | cytosol | 1.17.4.1 | parb:CJU94_37045 or bcon:NL30_21105 or bur:Bcep18194_A3679 or rpf:Rpic12D_4673 or mkr:MKOR_38700 or parb:CJU94_37055 | -
rxn32308_c: Dcdp Phosphotransferase | dCDP + ATP <=> dCTP + ADP | cytosol | 2.7.4.6 | bur:Bcep18194_A5116 | -
rxn32567_c: Dctp Deaminase | H2O + H+ + dCTP <=> NH3 + dUTP | cytosol | 3.5.4.13 | bvi:Bcep1808_2517 | -
rxn33340_c: Dudp Phosphotransferase | ATP + dUDP <=> dUTP + ADP | cytosol | 2.7.4.6 | bur:Bcep18194_A5116 | -
rxn32257_c: Dutp Pyrophosphatase | H2O + dUTP => PPi + 2 H+ + dUMP | cytosol | 3.6.1.19, 3.6.1.23 | bcep:APZ15_08650 or bstg:WT74_13425 or pbq:C3V37_07720 or noh:G5V57_13955 or gct:GC56T3_0826 | -
rxn29956_c: 5'-Nucleotidase (Dump) | dUMP + H2O => Deoxyuridine + Phosphate | cytosol | 3.1.3.5 | actn:L083_1198 or bmj:BMULJ_01793 or bih:BIP78_1623 or mdv:C5Q96_06450 or ppoy:RE92_06280 or ase:ACPL_680 or bct:GEM_5369 | -
rxn30447_c: ATP:dUMP phosphotransferase | ATP + H+ + dUMP <=> dUDP + ADP | cytosol | 2.7.4.4, 2.7.4.9 | bcep:APZ15_14415 or stsi:A4E84_22470 or sesp:BN6_03330 or fra:Francci3_4306 | -
rxn30431_c: 2'-Deoxyuridine 5'-diphosphate:oxidized-thioredoxin | UDP + trdrd <=> H2O + dUDP + trdox | cytosol | 1.17.4.1 | parb:CJU94_37045 or bcon:NL30_21105 or bur:Bcep18194_A3679 or rpf:Rpic12D_4673 or mkr:MKOR_38700 or parb:CJU94_37055 | -
rxn32758_c: Thioredoxin Reductase (Nadph) | NADPH + H+ + trdox <=> NADP + trdrd | cytosol | 1.6.4.5, 1.8.1.9 | mcb:Mycch_3965 or cceu:CBR64_10230 or cpau:EHF44_24830 or mpz:Marpi_1686 or bur:Bcep18194_A4077 or mhad:B586_16720 or vff:VITFI_CDS1211 or chy:CHY_0560 or hdl:HALDL1_09755 or ipo:Ilyop_2474 | -
rxn32556_c: 5,10-Methylenetetrahydrofolate:dUMP C-methyltransferase | 5-10-Methylenetetrahydrofolate + dUMP => dTMP + Dihydrofolate | cytosol | 2.1.1.45 | bur:Bcep18194_A4199 | -
rxn29955_c: 5'-nucleotidase (dTMP) | dTMP + H2O => Thymidine + Phosphate | cytosol | 3.1.3.35, 3.1.3.5 | actn:L083_1198 or bmj:BMULJ_01793 or bih:BIP78_1623 or mdv:C5Q96_06450 or ppoy:RE92_06280 or ase:ACPL_680 or bct:GEM_5369 | -
rxn33672_c: Thymidylate Kinase | ATP + H+ + dTMP <=> dTDP + ADP | cytosol | 2.7.4.12, 2.7.4.13, 2.7.4.9 | bcep:APZ15_14415 or stsi:A4E84_22470 or sesp:BN6_03330 or fra:Francci3_4306 | -
rxn32898_c: Dtdp Phosphotransferase | ATP + dTDP <=> ADP + TTP | cytosol | 2.7.4.6 | bur:Bcep18194_A5116 | -
rxn28376_c: Cytidylate Kinase | ATP + H+ + dCMP <=> ADP + dCDP | cytosol | 2.7.4.14, 2.7.4.25 | bcn:Bcen_0567 | -
rxn19341_c: 2',3'-Cyclic UMP 3'-nucleotidohydrolase | 2',3'-Cyclic UMP + H2O <=> 3'-UMP + H+ | cytosol | 3.1.4.16 | bur:Bcep18194_A6244 | -
rxn17767_c: 3'-nucleotidase (3'-UMP) | H2O + 3'-UMP => Phosphate + Uridine | cytosol | 3.1.3.6 | bur:Bcep18194_A6244 | -
rxn19340_c: 2',3'-Cyclic CMP 3'-nucleotidohydrolase | 2',3'-Cyclic CMP + H2O <=> 3'-CMP + H+ | cytosol | 3.1.4.16 | bur:Bcep18194_A6244 | -
rxn17766_c: 3'-nucleotidase (3'-cMP) | H2O + 3'-CMP => Phosphate + Cytidine | cytosol | 3.1.3.6 | bur:Bcep18194_A6244 | -
rxn31924_c: Dihydropyrimidinase | H2O + Hydrouracil <=> H+ + 3-Ureidopropanoate | cytosol | 3.5.2.2 | bdf:WI26_26460 or bmec:WJ16_16630 | -
rxn33392_c: Beta-ureidopropionase | 3-Ureidopropanoate + H2O + 2 H+ => CO2 + NH3 + beta-Alanine | cytosol | 3.5.1.6 | bcep:APZ15_33055 or rbn:RBXJA2T_00395 or bpyr:ABD05_34060 or bcep:APZ15_09950 or bdf:WI26_24670 or bfn:OI25_4800 or bcon:NL30_06500 | -
rxn02190_c: 5,6-Dihydrothymine amidohydrolase | H2O + Dihydrothymine <=> 3-Ureidoisobutyrate + H+ | cytosol | 3.5.2.2 | bdf:WI26_26460 or bmec:WJ16_16630 | -
rxn15490_c: 3-Ureidoisobutyrate amidohydrolase | 3-Ureidoisobutyrate + H2O + 2 H+ => L-3-Amino-isobutyrate + CO2 + NH3 | cytosol | 3.5.1.6 | bcep:APZ15_33055 or rbn:RBXJA2T_00395 or bpyr:ABD05_34060 or bcep:APZ15_09950 or bdf:WI26_24670 or bfn:OI25_4800 or bcon:NL30_06500 | -
rxn00714_c: P1,P4-Bis(5'-Uridyl)-Tetraphosphate Uridylohydrolase | UppppU + H2O => UTP + H+ + UMP | cytosol | 3.6.1.17 | spiu:SPICUR_01430 | -
rxn29978_c: Udpglucose Pyrophosphohydrolase | H2O + UDP-glucose => 2 H+ + Glucose-1-phosphate + UMP | cytosol | 3.6.1.45, 3.6.1.8, 3.6.1.9 | hco:LOKO_01610 | -